Organism: Spiroplasma syrphidicola EA-1. Proteins placed by automatic annotation (unreviewed entries).

Other members. Genes: dxs (SSYRP_v1c05730, R4U6F1)

Pathway: 1-deoxy-D-xylulose 5-phosphate biosynthesis (metabolic intermediate biosynthesis) in Spiroplasma syrphidicola EA-1.
